Organism: Streptomyces scopuliridis RB72. Proteins placed by automatic annotation (unreviewed entries).

Sub-pathway: NH(3) and pyruvate from L-alanine
Step 1 of 1: alanine dehydrogenase (EC 1.4.1.1). Genes: Y717_31650 (A0A2T7T5R3)
  L-alanine + NAD(+) + H2O = pyruvate + NH4(+) + NADH + H(+) [RHEA:18405]

Pathway: L-alanine degradation via dehydrogenase pathway (amino-acid degradation) in Streptomyces scopuliridis RB72.
